Organism: Carpinus fangiana
Source: MapMan bin assignment (PLAZA 5.0)

Genes assigned to this bin (1):
- Cfa003885

MapMan bin: Protein homeostasis > proteolysis > metallopeptidase activities > M48 families > zinc metalloprotease (STE24)
Identifier: 19.4.5.5.2
Parent bin: Protein homeostasis > proteolysis > metallopeptidase activities > M48 families
